Organism: Pyramidobacter piscolens CE91-St28, genome GCF_022846135.1 (Synergistota); 2 of 37 orthologous groups of one pathway present.

- MltE, Lytic murein transglycosylase or regulatory protein (may contain LysM/invasin domain), includes type III secretion system proteins IagB/IpgF/YsaH (COG0741): MWL86_RS01845 (WP_244389015.1, 683 aa), MWL86_RS08470 (WP_244388392.1, 208 aa)
- SctN, Flagellar biosynthesis/Type III secretion system ATPase FliI/YscN/InvC/EscN, SctN family (COG1157): MWL86_RS04940 (WP_009165813.1, 416 aa)
Not found in this genome: FlgN (COG3418), LcrH (COG6021), LcrQ (COG6030), SctA (COG6009), SctB (COG6010), SctD (COG6011), SctE (COG5613), SctF (COG6012), SctG (COG3126), SctI (COG6013), SctJ (COG4669), SctK (COG6014), SctL (COG1317), SctO (COG6015), SctP (COG6016), SctQ (COG1886), SctR (COG4790), SctS (COG4794), SctT (COG4791), SctU (COG4792), SctV (COG4789), SctW (COG6017), SycN (COG6023), TyeA (COG6024), YlqH (COG2257), YopE (COG6025), YopH (COG5599), YopM (COG4886), YopP (COG6026), YopR (COG6028), YopT (COG6029), YscB (COG6020), YscE (COG6019), YscG (COG6018), YscX (COG6022)

Pathway or system: Type III secretion system.
